Regulon: Cagra.0820s0003 targets (part 2 of 4)
Species: Capsella grandiflora
Database: PlantRegMap
Method: promoter scan with the factor's binding motif, no further support

Genes with the motif in their promoter, continued:
Cagra.0844s0012, Cagra.0844s0013, Cagra.0844s0015, Cagra.0844s0017, Cagra.0844s0019, Cagra.0844s0025, Cagra.0844s0035, Cagra.0844s0036, Cagra.0844s0038, Cagra.0844s0039, Cagra.0844s0042, Cagra.0844s0045, Cagra.0844s0046, Cagra.0844s0050, Cagra.0846s0002, Cagra.0846s0004, Cagra.0846s0018, Cagra.0846s0025, Cagra.0846s0027, Cagra.0853s0002, Cagra.0853s0005, Cagra.0853s0008, Cagra.0860s0002, Cagra.0860s0003, Cagra.0860s0004,
Cagra.0860s0005, Cagra.0860s0009, Cagra.0860s0013, Cagra.0860s0014, Cagra.0860s0021, Cagra.0860s0028, Cagra.0860s0031, Cagra.0860s0032, Cagra.0876s0009, Cagra.0876s0016, Cagra.0876s0026, Cagra.0876s0028, Cagra.0876s0035, Cagra.0878s0008, Cagra.0882s0001, Cagra.0882s0006, Cagra.0884s0004, Cagra.0884s0007, Cagra.0887s0011, Cagra.0887s0012, Cagra.0888s0006, Cagra.0888s0007, Cagra.0888s0016, Cagra.0888s0019, Cagra.0888s0021,
Cagra.0888s0022, Cagra.0888s0025, Cagra.0888s0034, Cagra.0888s0035, Cagra.0891s0002, Cagra.0891s0004, Cagra.0891s0009, Cagra.0891s0011, Cagra.0891s0018, Cagra.0891s0019, Cagra.0891s0023, Cagra.0891s0030, Cagra.0891s0034, Cagra.0891s0040, Cagra.0891s0045, Cagra.0891s0046, Cagra.0891s0047, Cagra.0891s0048, Cagra.0891s0049, Cagra.0891s0051, Cagra.0891s0052, Cagra.0891s0055, Cagra.0891s0060, Cagra.0891s0061, Cagra.0891s0062,
Cagra.0891s0066, Cagra.0891s0072, Cagra.0891s0075, Cagra.0891s0078, Cagra.0891s0083, Cagra.0891s0086, Cagra.0891s0087, Cagra.0891s0091, Cagra.0891s0097, Cagra.0891s0098, Cagra.0894s0007, Cagra.0894s0009, Cagra.0894s0012, Cagra.0897s0001, Cagra.0897s0002, Cagra.0897s0007, Cagra.0897s0013, Cagra.0897s0017, Cagra.0897s0021, Cagra.0897s0023, Cagra.0897s0026, Cagra.0897s0027, Cagra.0897s0034, Cagra.0897s0038, Cagra.0897s0040,
Cagra.0897s0041, Cagra.0897s0045, Cagra.0897s0046, Cagra.0897s0047, Cagra.0897s0052, Cagra.0897s0053, Cagra.0897s0056, Cagra.0897s0057, Cagra.0897s0058, Cagra.0897s0062, Cagra.0897s0063, Cagra.0897s0070, Cagra.0897s0071, Cagra.0897s0072, Cagra.0897s0073, Cagra.0897s0076, Cagra.0897s0077, Cagra.0897s0078, Cagra.0897s0085, Cagra.0897s0087, Cagra.0897s0088, Cagra.0897s0091, Cagra.0897s0096, Cagra.0906s0003, Cagra.0906s0007,
Cagra.0906s0017, Cagra.0906s0021, Cagra.0906s0022, Cagra.0906s0027, Cagra.0909s0003, Cagra.0909s0007, Cagra.0909s0010, Cagra.0909s0011, Cagra.0909s0019, Cagra.0909s0026, Cagra.0909s0027, Cagra.0909s0029, Cagra.0909s0035, Cagra.0909s0036, Cagra.0910s0001, Cagra.0914s0002, Cagra.0914s0007, Cagra.0914s0017, Cagra.0914s0018, Cagra.0914s0019, Cagra.0914s0020, Cagra.0917s0001, Cagra.0917s0002, Cagra.0917s0008, Cagra.0917s0013,
Cagra.0917s0014, Cagra.0917s0021, Cagra.0917s0022, Cagra.0917s0023, Cagra.0917s0024, Cagra.0917s0031, Cagra.0917s0035, Cagra.0917s0036, Cagra.0917s0039, Cagra.0917s0041, Cagra.0917s0042, Cagra.0917s0043, Cagra.0917s0046, Cagra.0917s0049, Cagra.0917s0050, Cagra.0917s0054, Cagra.0917s0063, Cagra.0917s0065, Cagra.0917s0066, Cagra.0917s0067, Cagra.0917s0070, Cagra.0917s0077, Cagra.0917s0078, Cagra.0917s0080, Cagra.0917s0081,
Cagra.0922s0006, Cagra.0922s0007, Cagra.0922s0010, Cagra.0922s0012, Cagra.0925s0010, Cagra.0925s0015, Cagra.0925s0020, Cagra.0925s0031, Cagra.0925s0032, Cagra.0925s0044, Cagra.0925s0053, Cagra.0925s0056, Cagra.0925s0063, Cagra.0925s0065, Cagra.0925s0068, Cagra.0925s0069, Cagra.0925s0070, Cagra.0925s0072, Cagra.0925s0077, Cagra.0925s0079, Cagra.0926s0010, Cagra.0926s0014, Cagra.0926s0018, Cagra.0926s0022, Cagra.0926s0037,
Cagra.0926s0043, Cagra.0926s0051, Cagra.0926s0055, Cagra.0926s0060, Cagra.0926s0061, Cagra.0926s0072, Cagra.0926s0075, Cagra.0926s0076, Cagra.0926s0077, Cagra.0926s0080, Cagra.0926s0088, Cagra.0926s0089, Cagra.0926s0099, Cagra.0926s0106, Cagra.0926s0109, Cagra.0926s0111, Cagra.0926s0112, Cagra.0926s0116, Cagra.0926s0121, Cagra.0926s0122, Cagra.0926s0123, Cagra.0932s0002, Cagra.0932s0014, Cagra.0943s0007, Cagra.0946s0008,
Cagra.0946s0013, Cagra.0946s0014, Cagra.0946s0017, Cagra.0946s0019, Cagra.0946s0031, Cagra.0946s0032, Cagra.0946s0033, Cagra.0946s0037, Cagra.0946s0039, Cagra.0946s0043, Cagra.0946s0044, Cagra.0946s0050, Cagra.0951s0002, Cagra.0952s0003, Cagra.0952s0004, Cagra.0952s0005, Cagra.0952s0014, Cagra.0959s0004, Cagra.0964s0007, Cagra.0982s0003, Cagra.0982s0006, Cagra.0990s0002, Cagra.0990s0003, Cagra.0993s0009, Cagra.0993s0011,
Cagra.0993s0020, Cagra.0993s0022, Cagra.0993s0023, Cagra.0993s0030, Cagra.0993s0033, Cagra.0993s0034, Cagra.0993s0037, Cagra.0993s0040, Cagra.0993s0043, Cagra.0993s0050, Cagra.0993s0059, Cagra.0993s0060, Cagra.0993s0068, Cagra.0993s0075, Cagra.0993s0078, Cagra.0993s0079, Cagra.0993s0080, Cagra.0993s0088, Cagra.0993s0089, Cagra.0993s0094, Cagra.0993s0101, Cagra.0993s0104, Cagra.0993s0106, Cagra.0993s0107, Cagra.0993s0111,
Cagra.0993s0112, Cagra.0993s0113, Cagra.0993s0116, Cagra.0993s0118, Cagra.0995s0004, Cagra.0996s0001, Cagra.0998s0002, Cagra.0998s0005, Cagra.0998s0007, Cagra.0998s0008, Cagra.0998s0013, Cagra.0998s0015, Cagra.0998s0026, Cagra.10000s0003, Cagra.10032s0001, Cagra.1004s0001, Cagra.1004s0006, Cagra.1004s0007, Cagra.1004s0015, Cagra.1008s0003, Cagra.1008s0005, Cagra.1013s0013, Cagra.1013s0019, Cagra.1013s0024, Cagra.1013s0028,
Cagra.1013s0034, Cagra.1013s0038, Cagra.1013s0039, Cagra.1013s0040, Cagra.1013s0045, Cagra.1013s0047, Cagra.1013s0052, Cagra.1013s0053, Cagra.1013s0056, Cagra.1013s0058, Cagra.1013s0059, Cagra.1013s0071, Cagra.10149s0001, Cagra.10160s0001, Cagra.10175s0002, Cagra.10175s0003, Cagra.10175s0004, Cagra.10188s0001, Cagra.10198s0007, Cagra.10221s0001, Cagra.10221s0007, Cagra.10221s0014, Cagra.10221s0023, Cagra.10267s0001, Cagra.10277s0005,
Cagra.10290s0002, Cagra.10291s0002, Cagra.10303s0003, Cagra.10304s0002, Cagra.10304s0018, Cagra.10304s0019, Cagra.10304s0020, Cagra.10304s0021, Cagra.10304s0023, Cagra.10304s0024, Cagra.10304s0025, Cagra.10339s0001, Cagra.1033s0003, Cagra.1033s0004, Cagra.1033s0006, Cagra.10348s0003, Cagra.10348s0004, Cagra.1036s0002, Cagra.1036s0007, Cagra.1036s0010, Cagra.1036s0017, Cagra.1036s0018, Cagra.1036s0019, Cagra.1036s0020, Cagra.1036s0026,
Cagra.1036s0029, Cagra.1036s0045, Cagra.1036s0046, Cagra.1036s0047, Cagra.1036s0049, Cagra.1036s0055, Cagra.1036s0061, Cagra.1036s0072, Cagra.1036s0075, Cagra.10374s0002, Cagra.10399s0001, Cagra.10399s0005, Cagra.10399s0006, Cagra.10399s0007, Cagra.10399s0010, Cagra.10420s0001, Cagra.10421s0004, Cagra.10421s0005, Cagra.10427s0006, Cagra.10427s0007, Cagra.10427s0017, Cagra.10427s0018, Cagra.10427s0020, Cagra.10427s0028, Cagra.10427s0030,
Cagra.10427s0037, Cagra.1043s0001, Cagra.1043s0002, Cagra.1043s0006, Cagra.1043s0008, Cagra.1043s0009, Cagra.1043s0016, Cagra.1043s0018, Cagra.1043s0022, Cagra.1043s0026, Cagra.1043s0029, Cagra.1043s0030, Cagra.1043s0033, Cagra.1043s0034, Cagra.1043s0038, Cagra.10445s0001, Cagra.10445s0002, Cagra.10445s0003, Cagra.10445s0007, Cagra.10445s0008, Cagra.10445s0011, Cagra.10445s0017, Cagra.10445s0018, Cagra.1044s0003, Cagra.10510s0004,
Cagra.10510s0007, Cagra.10512s0001, Cagra.10540s0001, Cagra.1062s0011, Cagra.1062s0013, Cagra.1062s0027, Cagra.1062s0035, Cagra.1062s0039, Cagra.1062s0043, Cagra.1062s0044, Cagra.1062s0048, Cagra.1062s0049, Cagra.1062s0050, Cagra.1062s0054, Cagra.1062s0060, Cagra.10702s0006, Cagra.10702s0007, Cagra.10726s0002, Cagra.10745s0005, Cagra.10745s0006, Cagra.10745s0007, Cagra.1078s0001, Cagra.1078s0005, Cagra.1078s0007, Cagra.1078s0009,
Cagra.1078s0012, Cagra.1078s0015, Cagra.1078s0017, Cagra.1078s0019, Cagra.1078s0021, Cagra.1080s0005, Cagra.1080s0011, Cagra.1080s0014, Cagra.1080s0015, Cagra.1080s0021, Cagra.10840s0004, Cagra.10840s0007, Cagra.10840s0009, Cagra.10840s0011, Cagra.10840s0020, Cagra.10840s0023, Cagra.10840s0027, Cagra.1085s0006, Cagra.1085s0007, Cagra.1085s0008, Cagra.1085s0012, Cagra.1085s0014, Cagra.1085s0015, Cagra.1085s0017, Cagra.1085s0022,
Cagra.1085s0027, Cagra.1085s0028, Cagra.1085s0029, Cagra.1085s0030, Cagra.1085s0032, Cagra.1085s0043, Cagra.1085s0048, Cagra.1085s0051, Cagra.1085s0053, Cagra.1085s0056, Cagra.1085s0061, Cagra.1085s0062, Cagra.1085s0063, Cagra.1085s0070, Cagra.1085s0071, Cagra.1085s0074, Cagra.1085s0075, Cagra.1085s0077, Cagra.1085s0079, Cagra.10862s0001, Cagra.10869s0002, Cagra.10875s0001, Cagra.10917s0002, Cagra.1091s0001, Cagra.10922s0001,
Cagra.10957s0002, Cagra.1095s0001, Cagra.1097s0007, Cagra.1097s0009, Cagra.11000s0002, Cagra.1100s0006, Cagra.11026s0002, Cagra.11026s0006, Cagra.1103s0004, Cagra.11075s0001, Cagra.11101s0003, Cagra.1110s0007, Cagra.1110s0010, Cagra.1111s0006, Cagra.1111s0009, Cagra.1111s0012, Cagra.1111s0013, Cagra.1111s0019, Cagra.1111s0024, Cagra.1111s0026, Cagra.1111s0030, Cagra.1111s0031, Cagra.1111s0036, Cagra.11199s0001, Cagra.1120s0004,
Cagra.11216s0005, Cagra.11216s0007, Cagra.11220s0006, Cagra.1125s0002, Cagra.1125s0003, Cagra.1125s0007, Cagra.1125s0009, Cagra.1125s0011, Cagra.1125s0012, Cagra.1125s0014, Cagra.1125s0018, Cagra.1125s0022, Cagra.11292s0001, Cagra.11298s0002, Cagra.11298s0003, Cagra.11305s0001, Cagra.11305s0002, Cagra.1131s0001, Cagra.1131s0002, Cagra.1131s0003, Cagra.1131s0008, Cagra.1131s0010, Cagra.1131s0013, Cagra.1131s0014, Cagra.1131s0024,
Cagra.1131s0027, Cagra.11327s0005, Cagra.11346s0001, Cagra.1136s0001, Cagra.1136s0003, Cagra.1136s0006, Cagra.1136s0007, Cagra.1136s0009, Cagra.1136s0015, Cagra.11390s0001, Cagra.11446s0003, Cagra.11458s0001, Cagra.1148s0004, Cagra.1148s0007, Cagra.1148s0008, Cagra.1148s0014, Cagra.1148s0021, Cagra.11502s0004, Cagra.11502s0005, Cagra.11502s0007, Cagra.1150s0001, Cagra.1150s0005, Cagra.1150s0006, Cagra.1150s0009, Cagra.1150s0022,
Cagra.1150s0031, Cagra.11546s0002, Cagra.11546s0003, Cagra.11546s0011, Cagra.11546s0012, Cagra.11546s0016, Cagra.11552s0001, Cagra.1157s0009, Cagra.1157s0017, Cagra.1157s0018, Cagra.1157s0019, Cagra.1157s0020, Cagra.1157s0024, Cagra.1157s0025, Cagra.1157s0027, Cagra.11583s0002, Cagra.11589s0002, Cagra.1158s0004, Cagra.1158s0005, Cagra.1158s0006, Cagra.11598s0001, Cagra.11598s0003, Cagra.11598s0009, Cagra.1164s0001, Cagra.11739s0001,
Cagra.11786s0003, Cagra.11786s0006, Cagra.11786s0008, Cagra.1179s0002, Cagra.1183s0008, Cagra.11896s0001, Cagra.1189s0002, Cagra.1189s0003, Cagra.1189s0005, Cagra.1189s0007, Cagra.1189s0012, Cagra.1189s0013, Cagra.1189s0014, Cagra.1189s0015, Cagra.1189s0016, Cagra.1189s0017, Cagra.1189s0018, Cagra.1189s0028, Cagra.1189s0029, Cagra.1189s0031, Cagra.1189s0037, Cagra.1189s0038, Cagra.1189s0042, Cagra.1189s0048, Cagra.1189s0050,
Cagra.1189s0066, Cagra.11902s0001, Cagra.11928s0001, Cagra.1194s0005, Cagra.1194s0006, Cagra.1194s0007, Cagra.1194s0014, Cagra.1194s0019, Cagra.1194s0020, Cagra.1194s0021, Cagra.1194s0022, Cagra.1194s0023, Cagra.1194s0029, Cagra.1194s0032, Cagra.1194s0033, Cagra.1194s0035, Cagra.1194s0036, Cagra.1194s0042, Cagra.1194s0043, Cagra.1194s0051, Cagra.1194s0053, Cagra.1194s0056, Cagra.1194s0065, Cagra.1194s0067, Cagra.1194s0068,
Cagra.1194s0069, Cagra.1194s0070, Cagra.1195s0001, Cagra.1195s0005, Cagra.1195s0014, Cagra.1195s0021, Cagra.1195s0023, Cagra.1202s0001, Cagra.1202s0006, Cagra.1202s0009, Cagra.1202s0012, Cagra.12046s0001, Cagra.12068s0002, Cagra.1206s0001, Cagra.12076s0004, Cagra.12076s0007, Cagra.12076s0009, Cagra.12076s0014, Cagra.12076s0015, Cagra.1209s0008, Cagra.1209s0010, Cagra.1209s0013, Cagra.12113s0005, Cagra.12113s0009, Cagra.12117s0002,
Cagra.12117s0011, Cagra.1211s0001, Cagra.1211s0006, Cagra.1211s0007, Cagra.1211s0009, Cagra.1211s0018, Cagra.1212s0001, Cagra.1216s0005, Cagra.1216s0007, Cagra.1216s0008, Cagra.12206s0008, Cagra.12206s0012, Cagra.12206s0013, Cagra.1220s0004, Cagra.1220s0008, Cagra.12215s0004, Cagra.12252s0001, Cagra.1225s0005, Cagra.1225s0006, Cagra.1225s0007, Cagra.1225s0008, Cagra.1225s0011, Cagra.1225s0012, Cagra.1225s0014, Cagra.1225s0016,
Cagra.1225s0022, Cagra.1225s0027, Cagra.1225s0030, Cagra.1225s0033, Cagra.1225s0038, Cagra.1225s0043, Cagra.1225s0049, Cagra.1225s0053, Cagra.1225s0057, Cagra.1225s0068, Cagra.1225s0071, Cagra.1225s0079, Cagra.1225s0084, Cagra.1225s0089, Cagra.1225s0090, Cagra.1225s0093, Cagra.1225s0102, Cagra.1225s0104, Cagra.1225s0106, Cagra.1225s0111, Cagra.1225s0116, Cagra.1225s0117, Cagra.1225s0119, Cagra.1225s0121, Cagra.1225s0124,
Cagra.1225s0126, Cagra.1226s0011, Cagra.1226s0025, Cagra.1226s0026, Cagra.1226s0034, Cagra.1226s0035, Cagra.1226s0036, Cagra.1226s0050, Cagra.1226s0063, Cagra.1226s0064, Cagra.1226s0065, Cagra.1226s0075, Cagra.1226s0079, Cagra.1226s0085, Cagra.1226s0090, Cagra.1226s0091, Cagra.1226s0102, Cagra.1226s0104, Cagra.1226s0105, Cagra.1226s0106, Cagra.1232s0004, Cagra.1232s0005, Cagra.1232s0006, Cagra.1232s0010, Cagra.1232s0012,
Cagra.1232s0015, Cagra.1232s0018, Cagra.1232s0019, Cagra.12385s0002, Cagra.12385s0009, Cagra.12385s0010, Cagra.12385s0013, Cagra.12385s0014, Cagra.12398s0006, Cagra.12398s0011, Cagra.12428s0002, Cagra.12428s0010, Cagra.12428s0014, Cagra.12438s0001, Cagra.1246s0004, Cagra.12495s0001, Cagra.1249s0010, Cagra.1249s0011, Cagra.12501s0001, Cagra.1255s0003, Cagra.1255s0005, Cagra.12562s0001, Cagra.12562s0002, Cagra.12562s0004, Cagra.12562s0005,
Cagra.12576s0002, Cagra.12588s0001, Cagra.12591s0001, Cagra.12607s0002, Cagra.1261s0003, Cagra.1261s0005, Cagra.1261s0006, Cagra.1261s0009, Cagra.1261s0010, Cagra.1261s0012, Cagra.1261s0014, Cagra.1261s0021, Cagra.1261s0023, Cagra.1261s0025, Cagra.1262s0002, Cagra.1262s0003, Cagra.1262s0005, Cagra.1262s0018, Cagra.1262s0022, Cagra.1262s0030, Cagra.1262s0031, Cagra.1262s0032, Cagra.1262s0034, Cagra.1262s0035, Cagra.1262s0037,
Cagra.1262s0038, Cagra.1262s0041, Cagra.1264s0002, Cagra.1264s0009, Cagra.1268s0010, Cagra.1268s0020, Cagra.1268s0022, Cagra.1268s0025, Cagra.1268s0038, Cagra.1268s0043, Cagra.1268s0045, Cagra.1268s0051, Cagra.1268s0057, Cagra.1268s0058, Cagra.12696s0003, Cagra.12696s0004, Cagra.12801s0002, Cagra.12804s0004, Cagra.12804s0011, Cagra.1300s0004, Cagra.1300s0007, Cagra.1300s0010, Cagra.1300s0011, Cagra.13025s0007, Cagra.13056s0001,
Cagra.13056s0006, Cagra.13056s0009, Cagra.13056s0011, Cagra.1305s0001, Cagra.1305s0003, Cagra.1305s0008, Cagra.1305s0017, Cagra.1305s0018, Cagra.1305s0019, Cagra.1305s0020, Cagra.1305s0021, Cagra.1305s0022, Cagra.1305s0023, Cagra.1305s0029, Cagra.1305s0030, Cagra.1305s0032, Cagra.1305s0033, Cagra.13073s0001, Cagra.13082s0001, Cagra.1310s0001, Cagra.1310s0013, Cagra.1317s0005, Cagra.1317s0006, Cagra.1317s0012, Cagra.1317s0016,
Cagra.1317s0019, Cagra.1317s0021, Cagra.1317s0024, Cagra.1317s0025, Cagra.1317s0037, Cagra.1317s0038, Cagra.1317s0041, Cagra.1317s0042, Cagra.1317s0043, Cagra.1317s0046, Cagra.1317s0051, Cagra.1317s0052, Cagra.1317s0056, Cagra.1317s0059, Cagra.1317s0066, Cagra.1317s0069, Cagra.1317s0070, Cagra.1317s0071, Cagra.1317s0076, Cagra.1317s0077, Cagra.1317s0083, Cagra.1317s0084, Cagra.13191s0002, Cagra.1329s0006, Cagra.1329s0007,
Cagra.1329s0009, Cagra.13316s0002, Cagra.13316s0004, Cagra.13365s0003, Cagra.13365s0005, Cagra.1336s0003, Cagra.1336s0007, Cagra.1336s0008, Cagra.1336s0012, Cagra.1336s0016, Cagra.1336s0019, Cagra.13370s0001, Cagra.13389s0006, Cagra.13389s0007, Cagra.13389s0012, Cagra.13389s0017, Cagra.13406s0004, Cagra.13424s0004, Cagra.13424s0005, Cagra.13424s0011, Cagra.13458s0001, Cagra.13489s0001, Cagra.13489s0002, Cagra.13489s0003, Cagra.13578s0002,
Cagra.13578s0003, Cagra.1360s0002, Cagra.1360s0003, Cagra.1360s0005, Cagra.13611s0001, Cagra.1361s0007, Cagra.1361s0010, Cagra.1361s0011, Cagra.1361s0015, Cagra.1361s0018, Cagra.1361s0021, Cagra.1361s0026, Cagra.1361s0027, Cagra.1361s0030, Cagra.1361s0031, Cagra.1361s0037, Cagra.1361s0042, Cagra.1361s0047, Cagra.1361s0049, Cagra.1361s0053, Cagra.1361s0054, Cagra.1361s0058, Cagra.1361s0061, Cagra.1361s0062, Cagra.1361s0065,
Cagra.1361s0071, Cagra.1364s0002, Cagra.1364s0005, Cagra.1365s0008, Cagra.1365s0011, Cagra.1365s0012, Cagra.1365s0014, Cagra.1365s0016, Cagra.1365s0018, Cagra.1365s0020, Cagra.1365s0021, Cagra.1365s0024, Cagra.1365s0028, Cagra.1365s0030, Cagra.1365s0033, Cagra.1365s0034, Cagra.1365s0040, Cagra.1365s0041, Cagra.1365s0042, Cagra.1365s0043, Cagra.1365s0066, Cagra.1365s0080, Cagra.1365s0086, Cagra.1365s0089, Cagra.1365s0090,
Cagra.1365s0094, Cagra.1365s0107, Cagra.1365s0109, Cagra.1365s0112, Cagra.1365s0113, Cagra.1365s0117, Cagra.1365s0118, Cagra.1365s0119, Cagra.1365s0126, Cagra.1365s0127, Cagra.13725s0002, Cagra.13726s0003, Cagra.1372s0003, Cagra.1372s0004, Cagra.1372s0005, Cagra.1372s0006, Cagra.1372s0007, Cagra.1372s0008, Cagra.1372s0011, Cagra.1372s0016, Cagra.1372s0018, Cagra.1372s0025, Cagra.1372s0031, Cagra.13768s0001, Cagra.13768s0004,
Cagra.13768s0011, Cagra.13768s0012, Cagra.1378s0001, Cagra.1378s0002, Cagra.1378s0008, Cagra.1383s0022, Cagra.1383s0023, Cagra.1383s0024, Cagra.1383s0031, Cagra.1383s0032, Cagra.1383s0033, Cagra.1383s0034, Cagra.1383s0036, Cagra.1383s0039, Cagra.1383s0042, Cagra.1383s0043, Cagra.1383s0045, Cagra.1383s0048, Cagra.1383s0052, Cagra.1383s0054, Cagra.1383s0059, Cagra.1383s0062, Cagra.1383s0070, Cagra.1383s0074, Cagra.1383s0075,
Cagra.1383s0078, Cagra.1383s0081, Cagra.1383s0083, Cagra.13847s0002, Cagra.13886s0001, Cagra.1390s0002, Cagra.1390s0006, Cagra.1390s0017, Cagra.1390s0019, Cagra.1390s0020, Cagra.1390s0021, Cagra.1390s0028, Cagra.1390s0029, Cagra.1390s0035, Cagra.13920s0001, Cagra.13923s0002, Cagra.13923s0005, Cagra.13923s0008, Cagra.1393s0002, Cagra.1393s0003, Cagra.1393s0006, Cagra.1398s0009, Cagra.1398s0010, Cagra.1398s0020, Cagra.1398s0034,
Cagra.1398s0040, Cagra.1398s0045, Cagra.1398s0047, Cagra.1399s0005, Cagra.1399s0008, Cagra.14002s0005, Cagra.1415s0001, Cagra.1415s0003, Cagra.1415s0006, Cagra.1415s0009, Cagra.1415s0010, Cagra.1415s0011, Cagra.1415s0016, Cagra.1418s0004, Cagra.1418s0008, Cagra.1424s0007, Cagra.14255s0002, Cagra.1427s0007, Cagra.14283s0001, Cagra.1429s0002, Cagra.1429s0004, Cagra.1429s0007, Cagra.1429s0008, Cagra.1433s0001, Cagra.1433s0004,
Cagra.1433s0006, Cagra.1433s0007, Cagra.14341s0001, Cagra.14373s0001, Cagra.14373s0002, Cagra.1443s0001, Cagra.1443s0008, Cagra.1443s0009, Cagra.1443s0010, Cagra.1443s0012, Cagra.14503s0001, Cagra.1451s0005, Cagra.1451s0018, Cagra.14571s0007, Cagra.14571s0008, Cagra.1459s0001, Cagra.1460s0001, Cagra.1460s0003, Cagra.14641s0001, Cagra.14711s0001, Cagra.1472s0001, Cagra.1472s0002, Cagra.1472s0003, Cagra.1472s0007, Cagra.1472s0008,
Cagra.1472s0010, Cagra.1472s0012, Cagra.14741s0001, Cagra.14794s0003, Cagra.14813s0001, Cagra.14813s0002, Cagra.1483s0001, Cagra.14891s0003, Cagra.14900s0001, Cagra.14900s0004, Cagra.14900s0006, Cagra.1491s0004, Cagra.14923s0001, Cagra.14972s0002, Cagra.14982s0003, Cagra.14982s0007, Cagra.15017s0001, Cagra.15017s0005, Cagra.15018s0003, Cagra.15036s0001, Cagra.15036s0006, Cagra.15036s0007, Cagra.15036s0009, Cagra.15036s0010, Cagra.15036s0011,
Cagra.15036s0024, Cagra.15036s0034, Cagra.15036s0042, Cagra.15036s0044, Cagra.15036s0046, Cagra.15036s0050, Cagra.15036s0053, Cagra.15036s0059, Cagra.15036s0063, Cagra.15036s0064, Cagra.15036s0065, Cagra.15046s0002, Cagra.1504s0001, Cagra.1504s0007, Cagra.1504s0013, Cagra.1504s0020, Cagra.1504s0021, Cagra.1504s0022, Cagra.1504s0024, Cagra.1504s0035, Cagra.1504s0037, Cagra.1504s0040, Cagra.1504s0048, Cagra.1504s0051, Cagra.1504s0063,
Cagra.1504s0064, Cagra.1508s0001, Cagra.1508s0005, Cagra.1508s0008, Cagra.1508s0011, Cagra.1508s0017, Cagra.1508s0024, Cagra.1508s0030, Cagra.1508s0034, Cagra.1508s0035, Cagra.1508s0053, Cagra.1508s0058, Cagra.1508s0061, Cagra.1508s0062, Cagra.1508s0063, Cagra.1508s0065, Cagra.1508s0080, Cagra.1508s0081, Cagra.1508s0082, Cagra.1508s0085, Cagra.1508s0092, Cagra.1508s0093, Cagra.1508s0105, Cagra.1508s0107, Cagra.1508s0119,
Cagra.1508s0121, Cagra.1508s0122, Cagra.1508s0123, Cagra.1508s0129, Cagra.1508s0134, Cagra.1508s0135, Cagra.1508s0141, Cagra.1508s0144, Cagra.1508s0145, Cagra.1508s0156, Cagra.1508s0157, Cagra.1508s0158, Cagra.1508s0162, Cagra.1508s0163, Cagra.1508s0164, Cagra.1508s0165, Cagra.1508s0167, Cagra.1508s0171, Cagra.1508s0172, Cagra.1508s0175, Cagra.1511s0007, Cagra.15150s0002, Cagra.15150s0003, Cagra.15150s0004, Cagra.15150s0006,
Cagra.15158s0007, Cagra.15158s0008, Cagra.15158s0010, Cagra.1517s0001, Cagra.1517s0007, Cagra.1517s0011, Cagra.1517s0016, Cagra.1517s0018, Cagra.1517s0020, Cagra.1517s0024, Cagra.1517s0026, Cagra.1517s0034, Cagra.1517s0038, Cagra.1517s0039, Cagra.1517s0044, Cagra.15225s0006, Cagra.15232s0001, Cagra.15243s0004, Cagra.1531s0001, Cagra.15322s0003, Cagra.15322s0009, Cagra.1533s0009, Cagra.1535s0002, Cagra.1535s0004, Cagra.1535s0005,
Cagra.1535s0007, Cagra.1535s0008, Cagra.1535s0009, Cagra.1535s0012, Cagra.1535s0013, Cagra.1535s0015, Cagra.1535s0017, Cagra.15365s0002, Cagra.1536s0004, Cagra.1536s0011, Cagra.1536s0013, Cagra.15406s0001, Cagra.15487s0002, Cagra.15490s0002, Cagra.1549s0001, Cagra.1549s0007, Cagra.15507s0001, Cagra.1561s0002, Cagra.1561s0014, Cagra.1561s0015, Cagra.1561s0019, Cagra.1561s0020, Cagra.1561s0028, Cagra.1561s0029, Cagra.1561s0030,
Cagra.1561s0036, Cagra.1561s0039, Cagra.1561s0045, Cagra.1561s0046, Cagra.1561s0047, Cagra.1561s0052, Cagra.1561s0056, Cagra.1561s0063, Cagra.1561s0064, Cagra.1562s0002, Cagra.1562s0003, Cagra.1562s0004, Cagra.1562s0008, Cagra.1562s0012, Cagra.1562s0016, Cagra.1562s0023, Cagra.1562s0038, Cagra.1569s0004, Cagra.1569s0006, Cagra.1569s0007, Cagra.1569s0015, Cagra.1569s0017, Cagra.1569s0018, Cagra.1569s0019, Cagra.1569s0022,
Cagra.15722s0002, Cagra.15822s0001, Cagra.15822s0002, Cagra.15822s0005, Cagra.15822s0007, Cagra.15822s0017, Cagra.1582s0005, Cagra.1582s0006, Cagra.1582s0007, Cagra.1582s0008, Cagra.1582s0012, Cagra.1582s0024, Cagra.15862s0001, Cagra.15876s0001, Cagra.15955s0001, Cagra.1595s0001, Cagra.1595s0011, Cagra.1595s0023, Cagra.1595s0024, Cagra.1597s0001, Cagra.1597s0002, Cagra.1597s0003, Cagra.1597s0004, Cagra.1597s0005, Cagra.1597s0011,
Cagra.1597s0012, Cagra.1597s0016, Cagra.1597s0020, Cagra.16014s0001, Cagra.16070s0002, Cagra.16070s0003, Cagra.16070s0004, Cagra.16111s0005, Cagra.16111s0006, Cagra.16111s0007, Cagra.16111s0008, Cagra.16117s0001, Cagra.16136s0003, Cagra.1613s0002, Cagra.1613s0006, Cagra.1613s0010, Cagra.16178s0001, Cagra.1618s0002, Cagra.1618s0003, Cagra.1618s0009, Cagra.1618s0013, Cagra.1618s0016, Cagra.1618s0017, Cagra.1619s0010, Cagra.16209s0003,
Cagra.16219s0003, Cagra.1626s0001, Cagra.1626s0015, Cagra.1626s0016, Cagra.1626s0018, Cagra.1626s0021, Cagra.1626s0028, Cagra.1626s0038, Cagra.1626s0043, Cagra.1626s0055, Cagra.1626s0056, Cagra.1626s0057, Cagra.1629s0007, Cagra.1629s0008, Cagra.1629s0012, Cagra.1629s0016, Cagra.1629s0018, Cagra.1629s0029, Cagra.1629s0048, Cagra.1629s0056, Cagra.1629s0066, Cagra.1629s0070, Cagra.1629s0072, Cagra.1629s0075, Cagra.1629s0081,
Cagra.1629s0088, Cagra.1629s0093, Cagra.16319s0004, Cagra.1632s0003, Cagra.1632s0008, Cagra.1632s0009, Cagra.1632s0010, Cagra.1632s0012, Cagra.1632s0013, Cagra.1632s0017, Cagra.1632s0018, Cagra.1632s0019, Cagra.1632s0021, Cagra.1632s0022, Cagra.1632s0024, Cagra.1632s0028, Cagra.1632s0031, Cagra.1632s0036, Cagra.1632s0037, Cagra.16340s0001, Cagra.1636s0003, Cagra.1636s0006, Cagra.1636s0008, Cagra.1636s0013, Cagra.1637s0001,
Cagra.1637s0005, Cagra.1637s0008, Cagra.1637s0009, Cagra.1637s0014, Cagra.16391s0002, Cagra.1642s0006, Cagra.1642s0009, Cagra.1642s0010, Cagra.1642s0012, Cagra.1642s0013, Cagra.1642s0014, Cagra.1642s0015, Cagra.1642s0022, Cagra.1642s0033, Cagra.1642s0037, Cagra.1642s0039, Cagra.1642s0041, Cagra.1642s0042, Cagra.1642s0049, Cagra.1642s0050, Cagra.1642s0051, Cagra.1642s0052, Cagra.1642s0054, Cagra.1642s0055, Cagra.1642s0056,
Cagra.1642s0057, Cagra.1642s0058, Cagra.1642s0060, Cagra.1642s0062, Cagra.1642s0063, Cagra.1642s0065, Cagra.1642s0075, Cagra.1642s0078, Cagra.1642s0084, Cagra.1642s0088, Cagra.1642s0090, Cagra.1642s0092, Cagra.1642s0093, Cagra.1642s0098, Cagra.1642s0103, Cagra.1642s0104, Cagra.1642s0107, Cagra.16435s0004, Cagra.16435s0008, Cagra.16533s0001, Cagra.1655s0001, Cagra.1655s0004, Cagra.1655s0005, Cagra.1655s0010, Cagra.1655s0012,
Cagra.1655s0016, Cagra.1655s0020, Cagra.1655s0026, Cagra.1655s0028, Cagra.1655s0030, Cagra.1655s0038, Cagra.1655s0050, Cagra.1655s0064, Cagra.1655s0065, Cagra.1657s0002, Cagra.16581s0001, Cagra.1658s0001, Cagra.1658s0004, Cagra.1658s0005, Cagra.1658s0011, Cagra.1659s0001, Cagra.1659s0003, Cagra.1659s0007, Cagra.1659s0015, Cagra.16630s0001, Cagra.16630s0007, Cagra.16630s0008, Cagra.16630s0010, Cagra.16630s0011, Cagra.1663s0001,
Cagra.1663s0006, Cagra.1664s0003, Cagra.1670s0002, Cagra.1670s0003, Cagra.1670s0007, Cagra.1670s0011, Cagra.1670s0016, Cagra.1670s0018, Cagra.1671s0002, Cagra.1671s0004, Cagra.1671s0008, Cagra.1671s0010, Cagra.1671s0011, Cagra.1671s0012, Cagra.1671s0013, Cagra.1671s0016, Cagra.1671s0018, Cagra.1671s0022, Cagra.1671s0026, Cagra.1671s0027, Cagra.1671s0028, Cagra.1671s0030, Cagra.1671s0039, Cagra.1671s0041, Cagra.1671s0045
